Organism: Proteiniborus ethanoligenes. Proteins placed by automatic annotation (unreviewed entries).

Sub-pathway: IMP from 5-formamido-1-(5-phospho-D-ribosyl)imidazole-4-carboxamide
Step 1 of 1: IMP cyclohydrolase (EC 3.5.4.10); phosphoribosylaminoimidazolecarboxamide formyltransferase (EC 2.1.2.3). Genes: purH (SAMN05660462_02739, A0A1H3S6E2)
  IMP + H2O = 5-formamido-1-(5-phospho-D-ribosyl)imidazole-4-carboxamide [RHEA:18445]
  (6R)-10-formyltetrahydrofolate + 5-amino-1-(5-phospho-beta-D-ribosyl)imidazole-4-carboxamide = 5-formamido-1-(5-phospho-D-ribosyl)imidazole-4-carboxamide + (6S)-5,6,7,8-tetrahydrofolate [RHEA:22192]

Sub-pathway: N(1)-(5-phospho-D-ribosyl)glycinamide from 5-phospho-alpha-D-ribose 1-diphosphate
Step 1 of 2: amidophosphoribosyltransferase (EC 2.4.2.14). Genes: purF (SAMN05660462_02736, A0A1H3S8H0)
  5-phospho-beta-D-ribosylamine + L-glutamate + diphosphate = 5-phospho-alpha-D-ribose 1-diphosphate + L-glutamine + H2O [RHEA:14905]
Step 2 of 2: phosphoribosylamine--glycine ligase (EC 6.3.4.13). Genes: purD (SAMN05660462_02740, A0A1H3S7G8)
  5-phospho-beta-D-ribosylamine + glycine + ATP = N(1)-(5-phospho-beta-D-ribosyl)glycinamide + ADP + phosphate + H(+) [RHEA:17453]

Sub-pathway: N(2)-formyl-N(1)-(5-phospho-D-ribosyl)glycinamide from N(1)-(5-phospho-D-ribosyl)glycinamide (10-formyl THF route)
Step 1 of 1: phosphoribosylglycinamide formyltransferase 1 (EC 2.1.2.2). Genes: purN (SAMN05660462_02738, A0A1H3S6V0)
  N(1)-(5-phospho-beta-D-ribosyl)glycinamide + (6R)-10-formyltetrahydrofolate = N(2)-formyl-N(1)-(5-phospho-beta-D-ribosyl)glycinamide + (6S)-5,6,7,8-tetrahydrofolate + H(+) [RHEA:15053]

Sub-pathway: 5-amino-1-(5-phospho-D-ribosyl)imidazole from N(2)-formyl-N(1)-(5-phospho-D-ribosyl)glycinamide
Step 2 of 2: phosphoribosylformylglycinamidine cyclo-ligase (EC 6.3.3.1). Genes: purM (SAMN05660462_02737, A0A1H3S6R9)
  2-formamido-N(1)-(5-O-phospho-beta-D-ribosyl)acetamidine + ATP = 5-amino-1-(5-phospho-beta-D-ribosyl)imidazole + ADP + phosphate + H(+) [RHEA:23032]

Sub-pathway: 5-amino-1-(5-phospho-D-ribosyl)imidazole-4-carboxylate from 5-amino-1-(5-phospho-D-ribosyl)imidazole (N5-CAIR route)
Step 2 of 2: 5-(carboxyamino)imidazole ribonucleotide mutase (EC 5.4.99.18). Genes: purE (SAMN05660462_02735, A0A1H3S5N9)
  5-carboxyamino-1-(5-phospho-D-ribosyl)imidazole + H(+) = 5-amino-1-(5-phospho-D-ribosyl)imidazole-4-carboxylate [RHEA:13193]

Sub-pathway: 5-amino-1-(5-phospho-D-ribosyl)imidazole-4-carboxamide from 5-amino-1-(5-phospho-D-ribosyl)imidazole-4-carboxylate
Step 1 of 2: phosphoribosylaminoimidazolesuccinocarboxamide synthase (EC 6.3.2.6). Genes: SAMN05660462_02741 (A0A1H3S651)
  5-amino-1-(5-phospho-D-ribosyl)imidazole-4-carboxylate + L-aspartate + ATP = (2S)-2-[5-amino-1-(5-phospho-beta-D-ribosyl)imidazole-4-carboxamido]succinate + ADP + phosphate + 2 H(+) [RHEA:22628]

Pathway: IMP biosynthesis via de novo pathway (purine metabolism) in Proteiniborus ethanoligenes.
